Malonyl-CoA biosynthesis in Candidatus Methylopumilus planktonicus

Class: Lipid metabolism. Proteins placed by automatic annotation (unreviewed entries).

Sub-pathway: malonyl-CoA from acetyl-CoA
Step 1 of 1: biotin carboxylase (EC 6.3.4.14). Genes: accC (BN1208_0007, A0A0D6ETU0)
  N(6)-biotinyl-L-lysyl-[protein] + hydrogencarbonate + ATP = N(6)-carboxybiotinyl-L-lysyl-[protein] + ADP + phosphate + H(+) [RHEA:13501]
Step 1 of 1: acetyl-CoA carboxytransferase (EC 2.1.3.15). Genes: accD (BN1208_0709, A0A0D6EV40), accA (BN1208_0956, A0A0D6EVW6)
  N(6)-carboxybiotinyl-L-lysyl-[protein] + acetyl-CoA = N(6)-biotinyl-L-lysyl-[protein] + malonyl-CoA [RHEA:54728]

Not placed at a step:
Other members. Genes: cfiB (BN1208_0781, A0A0D6EVL2)
